Organism: Chitinivibrio alkaliphilus ACht1. Proteins placed by automatic annotation (unreviewed entries).

Sub-pathway: FAD from FMN
Step 1 of 1: FAD synthase (EC 2.7.7.2); riboflavin kinase (EC 2.7.1.26). Genes: CALK_1225 (U7D9L7)
  FMN + ATP + H(+) = FAD + diphosphate [RHEA:17237]
  riboflavin + ATP = FMN + ADP + H(+) [RHEA:14357]

Pathway: FAD biosynthesis (cofactor biosynthesis) in Chitinivibrio alkaliphilus ACht1.
